Organism: Pararhodospirillum oryzae. Proteins placed by automatic annotation (unreviewed entries).

Sub-pathway: menaquinol from 1,4-dihydroxy-2-naphthoate
Step 1 of 2: 1,4-dihydroxy-2-naphthoate polyprenyltransferase (EC 2.5.1.74). Genes: menA (ROR02_31600, A0A512HC55)
  an all-trans-polyprenyl diphosphate + 1,4-dihydroxy-2-naphthoate + H(+) = a 2-demethylmenaquinol + CO2 + diphosphate [RHEA:26478]
Step 2 of 2: demethylmenaquinone methyltransferase (EC 2.1.1.163); 2-methoxy-6-polyprenyl-1,4-benzoquinol methylase (EC 2.1.1.201). Genes: ubiE_1 (ROR02_10150, A0A512H633), ubiE_2 (ROR02_15080, A0A512H7E3)
  a 2-demethylmenaquinol + S-adenosyl-L-methionine = a menaquinol + S-adenosyl-L-homocysteine + H(+) [RHEA:42640]
  a 2-methoxy-6-(all-trans-polyprenyl)benzene-1,4-diol + S-adenosyl-L-methionine = a 5-methoxy-2-methyl-3-(all-trans-polyprenyl)benzene-1,4-diol + S-adenosyl-L-homocysteine + H(+) [RHEA:28286]

Pathway: menaquinone biosynthesis (quinol/quinone metabolism) in Pararhodospirillum oryzae.
